One subsystem of EMBL GEMs Vibrio alginolyticus NBRC 15630 ATCC 17749, a genome-scale metabolic model of Vibrio alginolyticus NBRC 15630 ATCC 17749: 37 reactions and 33 genes.
The model file names no subsystems; reactions are grouped by the subsystem or pathway that their identifiers have in BiGG, VMH, KEGG or MetaCyc, so a group may be only a fragment of its pathway.

1. Acetylornithine deacetylase, EC 3.5.1.16
   N2-Acetyl-L-ornithine + H2O → Acetate + Ornithine  (cytosol)
   Genes: WP_017821739.1

2. Ornithine carbamoyltransferase, EC 2.1.3.3
   Carbamoyl phosphate + Ornithine ⇌ L-Citrulline + H+ + Phosphate  (cytosol)
   Genes: WP_017821848.1

3. Argininosuccinate synthase, EC 6.3.4.5
   L-Aspartate + ATP + L-Citrulline → AMP + N(omega)-(L-Arginino)succinate + H+ + Diphosphate  (cytosol)
   Genes: WP_005382787.1 or WP_017821738.1

4. Argininosuccinate lyase, EC 4.3.2.1
   N(omega)-(L-Arginino)succinate ⇌ L-Arginine + Fumarate  (cytosol)
   Genes: WP_005382787.1

5. Arginine decarboxylase, EC 4.1.1.19
   L-Arginine + H+ → Agmatine + CO2  (cytosol)
   Genes: WP_031777220.1

6. Agmatinase, EC 3.5.3.11
   Agmatine + H2O → Putrescine + Urea  (cytosol)
   Genes: speB [WP_005374233_1]

7. Putrescine Transaminase, EC 2.6.1.82
   2-Oxoglutarate + Putrescine → 4-Aminobutanal + L-Glutamate  (cytosol)

8. Aminobutyraldehyde dehydrogenase, EC 1.2.1.3
   4-Aminobutanal + H2O + NAD+ → 4-Aminobutanoate + 2 H+ + NADH  (cytosol)
   Genes: WP_017821268.1

9. 4-aminobutyrate transaminase, EC 2.6.1.19
   4-Aminobutanoate + 2-Oxoglutarate → L-Glutamate + Succinic semialdehyde  (cytosol)
   Genes: WP_017819752.1 or WP_017820921.1

10. N-acetylglutamate synthase, EC 2.3.1.1
   Acetyl-CoA + L-Glutamate → N-Acetyl-L-glutamate + CoA + H+  (cytosol)
   Genes: WP_017820779.1

11. Acetylglutamate kinase, EC 2.7.2.8
   N-Acetyl-L-glutamate + ATP → N-Acetyl-L-glutamyl 5-phosphate + ADP  (cytosol)
   Genes: argB [WP_005381333_1]

12. N-acetyl-g-glutamyl-phosphate reductase, EC 1.2.1.38
   N-Acetyl-L-glutamate 5-semialdehyde + NADP+ + Phosphate ⇌ N-Acetyl-L-glutamyl 5-phosphate + H+ + NADPH  (cytosol)
   Genes: WP_017633525.1

13. Acetylornithine transaminase, EC 2.6.1.11
   N2-Acetyl-L-ornithine + 2-Oxoglutarate ⇌ N-Acetyl-L-glutamate 5-semialdehyde + L-Glutamate  (cytosol)
   Genes: NAL94_RS09275 [WP_005381420_1] or WP_017819752.1

14. N-acetylornithine deacetylase
   N-Acetyl-L-glutamate 5-semialdehyde + H2O → Acetate + L-Glutamate 5-semialdehyde  (cytosol)
   Genes: WP_017821739.1

15. L-glutamate 5-semialdehyde dehydratase (spontaneous)
   L-Glutamate 5-semialdehyde → 1-Pyrroline-5-carboxylate + H+ + H2O  (cytosol)
   Genes: none (spontaneous)

16. 1-pyrroline-5-carboxylate dehydrogenase, EC 1.5.1.12
   1-Pyrroline-5-carboxylate + 2 H2O + NAD+ → L-Glutamate + H+ + NADH  (cytosol)
   Genes: WP_017820065.1 or WP_017820890.1

17. Glutamate 5-kinase, EC 2.7.2.11
   ATP + L-Glutamate → ADP + L-Glutamate 5-phosphate  (cytosol)
   Genes: WP_017820604.1

18. Glutamate-5-semialdehyde dehydrogenase, EC 1.2.1.41
   L-Glutamate 5-phosphate + H+ + NADPH → L-Glutamate 5-semialdehyde + NADP+ + Phosphate  (cytosol)
   Genes: WP_017820605.1

19. Pyrroline-5-carboxylate reductase, EC 1.5.1.2
   1-Pyrroline-5-carboxylate + 2 H+ + NADPH → NADP+ + L-Proline  (cytosol)
   Genes: proC [WP_005381013_1]

20. Proline dehydrogenase, EC 1.5.99.8
   FAD + L-Proline → 1-Pyrroline-5-carboxylate + FADH2 + H+  (cytosol)
   Genes: WP_017820065.1

21. Succinate-semialdehyde dehydrogenase (NAD), EC 1.2.1.24
   H2O + NAD+ + Succinic semialdehyde → 2 H+ + NADH + Succinate  (cytosol)
   Genes: WP_017820920.1 or WP_017821228.1

22. Succinate-semialdehyde dehydrogenase (NADP), EC 1.2.1.79
   H2O + NADP+ + Succinic semialdehyde → 2 H+ + NADPH + Succinate  (cytosol)
   Genes: WP_017820890.1 or WP_017820920.1

23. L Arginine pyruvate transaminase, EC 2.6.1.84
   L-Arginine + Pyruvate ⇌ L-Alanine + 2-Oxoarginine  (cytosol)
   Genes: NAL94_RS06470 [WP_017819834_1]

24. Oxoarginine decarboxylase, EC 4.1.1.75
   H+ + 2-Oxoarginine → CO2 + 4-Guanidinobutanal  (cytosol)

25. 4 Guanidinobutanoate, EC 1.2.1.54
   H2O + NAD+ + 4-Guanidinobutanal → 2 H+ + NADH + 4 Guanidinobutanoate  (cytosol)
   Genes: WP_017820916.1

26. 4-Guanidinobutanoate amidinohydrolase, EC 3.5.3.7
   H2O + 4 Guanidinobutanoate → 4-Aminobutanoate + Urea  (cytosol)

27. Arginine succinyltransferase, EC 2.3.1.109
   L-Arginine + Succinyl-CoA → CoA + H+ + N2-Succinyl-L-arginine  (cytosol)
   Genes: astA [WP_005381422_1]

28. Succinylarginine dihydrolase, EC 3.5.3.23
   2 H+ + 2 H2O + N2-Succinyl-L-arginine → CO2 + 2 Ammonium + N2-Succinyl-L-ornithine  (cytosol)
   Genes: NAL94_RS09275 [WP_005381420_1]

29. Succinylornithine transaminase, EC 2.6.1.81
   2-Oxoglutarate + N2-Succinyl-L-ornithine → L-Glutamate + N2-Succinyl-L-glutamate 5-semialdehyde  (cytosol)
   Genes: NAL94_RS09275 [WP_005381420_1] or WP_017819752.1

30. Succinylglutamic semialdehyde dehydrogenase, EC 1.2.1.71
   H2O + NAD+ + N2-Succinyl-L-glutamate 5-semialdehyde → 2 H+ + NADH + N2-Succinyl-L-glutamate  (cytosol)
   Genes: WP_017821745.1

31. Succinylglutamate desuccinylase, EC 3.5.1.96
   H2O + N2-Succinyl-L-glutamate → L-Glutamate + Succinate  (cytosol)
   Genes: NAL94_RS17265 [WP_017820882_1]

32. Ornithine cyclodeaminase, EC 4.3.1.12
   Ornithine → Ammonium + L-Proline  (cytosol)
   Genes: WP_017820894.1

33. Aminopeptidase (pro-gly)
   H2O + L-Prolinylglycine → Glycine + L-Proline  (cytosol)
   Genes: pepA [WP_005381073_1] or WP_017820568.1 or WP_017820602.1 or WP_017821812.1

34. Arginine decarboxylase, EC 4.1.1.19
   L-Arginine + H+ → Agmatine + CO2  (periplasm)
   Genes: WP_031777220.1

35. Carbamoyl-phosphate synthase (glutamine-hydrolysing), EC 6.3.5.5
   2 ATP + L-Glutamine + H2O + Bicarbonate → 2 ADP + Carbamoyl phosphate + L-Glutamate + 2 H+ + Phosphate  (cytosol)
   Genes: carB [WP_005381854_1] or carA [WP_017821483_1] or (carB [WP_005381854_1] and carA [WP_017821483_1])

36. Glutathionylspermidine amidase, EC 3.5.1.-, 3.5.1.78
   Glutathionylspermidine + H2O → Reduced glutathione + Spermidine  (cytosol)
   Genes: WP_017820049.1

37. Glutathionylspermidine synthetase, EC 6.3.1.8, 6.3.1.9
   ATP + Reduced glutathione + Spermidine → ADP + Glutathionylspermidine + H+ + Phosphate  (cytosol)
   Genes: WP_017820049.1

Genes: WP_017819752.1, WP_017820921.1, WP_017821268.1, argB, WP_017820779.1, WP_017821739.1, NAL94_RS09275, speB, WP_017633525.1, pepA, WP_017820568.1, WP_017820602.1, WP_017821812.1, WP_031777220.1, WP_005382787.1, WP_017821738.1, NAL94_RS06470, astA, carB, carA, WP_017820605.1, WP_017820916.1, WP_017820604.1, WP_017820049.1, WP_017821848.1, WP_017820894.1, WP_017820065.1, WP_017820890.1, proC, NAL94_RS17265, WP_017821745.1, WP_017820920.1, WP_017821228.1

Subsystem: Arginine and proline metabolism